# Wscd2
Organism: Rattus norvegicus (translated from human by orthology)
Identifier: A0A0G2K1I1

Regulation collected from pathway and interaction resources:
1. Nr1i2 (Nuclear receptor subfamily 1 group I member 2) induces transcription of Wscd2 [HTRI, HTRIdb, DoRothEA confidence D; PMID 19129222]